Lyases: carbon-oxygen lyases (EC 4.2) in the metabolic network rhea_BACTN of Bacteroides thetaiotaomicron (strain ATCC 29148 / DSM 2079 / JCM 5827 / CCUG 10774 / NCTC 10582 / VPI-5482 / E50)

- imidazoleglycerol-phosphate dehydratase: D-erythro-1-(imidazol-4-yl)glycerol 3-phosphate <=> 3-(imidazol-4-yl)-2-oxopropyl phosphate + H2O [generic compartment 1]. Genes: BT_0203. EC 4.2.1.19
- 3-isopropylmalate dehydratase: (2S)-2-isopropylmalate <=> (2R,3S)-3-isopropylmalate [generic compartment 1]. Genes: BT_1860. EC 4.2.1.33
- 3-hydroxyacyl-[acyl-carrier-protein] dehydratase: a (2E)-enoyl-[ACP] + H2O <=> a (3R)-hydroxyacyl-[ACP] [generic compartment 1]. Genes: BT_4206. EC 4.2.1.59
- mannonate dehydratase: D-mannonate <=> 2-dehydro-3-deoxy-D-gluconate + H2O [generic compartment 1]. Genes: BT_1432. EC 4.2.1.8
- tryptophan synthase: L-tryptophan + D-glyceraldehyde 3-phosphate + H2O <=> (1S,2R)-1-C-(indol-3-yl)glycerol 3-phosphate + L-serine [generic compartment 1]. Genes: BT_0527 or BT_0533. EC 4.2.1.20
- N-acetylmuramic acid 6-phosphate etherase: N-acetyl-beta-D-muramate 6-phosphate + H2O <=> N-acetyl-beta-D-glucosamine 6-phosphate + (R)-lactate [generic compartment 1]. Genes: BT_0133. EC 4.2.1.126
- dihydroxy-acid dehydratase: (2R,3R)-2,3-dihydroxy-3-methylpentanoate <=> (S)-3-methyl-2-oxopentanoate + H2O [generic compartment 1]. Genes: BT_2078. EC 4.2.1.9
- chorismate synthase: 5-O-(1-carboxyvinyl)-3-phosphoshikimate <=> chorismate + phosphate [generic compartment 1]. Genes: BT_2084. EC 4.2.3.5
- dihydroxy-acid dehydratase: 3-methyl-2-oxobutanoate + H2O <=> (2R)-2,3-dihydroxy-3-methylbutanoate [generic compartment 1]. Genes: BT_2078. EC 4.2.1.9
- phosphopyruvate hydratase: (2R)-2-phosphoglycerate <=> phosphoenolpyruvate + H2O [generic compartment 1]. Genes: BT_4572. EC 4.2.1.11
